Organism: Hoylesella buccalis ATCC 35310. Proteins placed by automatic annotation (unreviewed entries).

Member: lipid IVA 3-deoxy-D-manno-octulosonic acid transferase (EC 2.4.99.12). Genes: waaA (HMPREF0650_2310, D1W8N7)
  lipid IVA (E. coli) + CMP-3-deoxy-beta-D-manno-octulosonate = alpha-Kdo-(2->6)-lipid IVA (E. coli) + CMP + H(+) [RHEA:28066]

Pathway: LPS core biosynthesis (bacterial outer membrane biogenesis) in Hoylesella buccalis ATCC 35310.
